Organism: Planosporangium mesophilum. Proteins placed by automatic annotation (unreviewed entries).

Sub-pathway: FMN from riboflavin (ATP route)
Step 1 of 1: riboflavin kinase (EC 2.7.1.26); FAD synthase (EC 2.7.7.2). Genes: Pme01_01920 (A0A8J3TFI8), Pme01_28960 (A0A8J3X1F8)
  riboflavin + ATP = FMN + ADP + H(+) [RHEA:14357]
  FMN + ATP + H(+) = FAD + diphosphate [RHEA:17237]

Pathway: FMN biosynthesis (cofactor biosynthesis) in Planosporangium mesophilum.
